5-phospho-alpha-D-ribose 1-diphosphate biosynthesis in Nocardia speluncae

Class: Metabolic intermediate biosynthesis. Proteins placed by automatic annotation (unreviewed entries).

Sub-pathway: 5-phospho-alpha-D-ribose 1-diphosphate from D-ribose 5-phosphate (route I)
Step 1 of 1: ribose-phosphate diphosphokinase (EC 2.7.6.1). Genes: prs (HGA13_14870, A0A846XE38)
  D-ribose 5-phosphate + ATP = 5-phospho-alpha-D-ribose 1-diphosphate + AMP + H(+) [RHEA:15609]
